Folate transport and metabolism - Globicephala melas (long-finned pilot whale)
KEGG pathway gmf04981
Organism: Globicephala melas (long-finned pilot whale) (Eukaryotes > Animals > Mammals > Artiodactyla)
Projected from a reference pathway through KEGG orthologs, so not all of it need apply to this organism.
Class: Organismal Systems > Digestive system

Genes
- 115845143: betaine-homocysteine S-methyltransferase [K00544; EC 2.1.1.5]
- BHMT2 (115845139): homocysteine S-methyltransferase [K00547; EC 2.1.1.10]
- MTR (115843464): 5-methyltetrahydrofolate--homocysteine methyltransferase [K00548; EC 2.1.1.13]
- TYMS (115845027): thymidylate synthase [K00560; EC 2.1.1.45]
- SHMT1 (115855758): glycine hydroxymethyltransferase [K00600; EC 2.1.2.1]
- SHMT2 (115858564): glycine hydroxymethyltransferase [K00600; EC 2.1.2.1]
- FPGS (115854444): folylpolyglutamate synthase [K01930; EC 6.3.2.17]
- MTHFS (115864584): 5-formyltetrahydrofolate cyclo-ligase [K01934; EC 6.3.3.2]
- 115844342: solute carrier organic anion transporter family, member 1B [K05043]
- ABCC1 (115867688): ATP-binding cassette, subfamily C (CFTR/MRP), member 1 [K05665; EC 7.6.2.3]
- ABCC2 (115857883): ATP-binding cassette, subfamily C (CFTR/MRP), member 2 [K05666]
- ABCC3 (115843712): ATP-binding cassette, subfamily C (CFTR/MRP), member 3 [K05667]
- ABCC5 (115856131): ATP-binding cassette, subfamily C (CFTR/MRP), member 5 [K05668]
- 115853301: ATP-binding cassette, subfamily C (CFTR/MRP), member 4 [K05673]
- ABCC4 (115853447): ATP-binding cassette, subfamily C (CFTR/MRP), member 4 [K05673]
- ABCG2 (115858101): ATP-binding cassette, subfamily G (WHITE), member 2 [K05681]
- 115840364: MFS transporter, OCT family, solute carrier family 22 (organic anion transporter), member 6 [K08203]
- SLC22A8 (115840363): MFS transporter, OCT family, solute carrier family 22 (organic anion transporter), member 8 [K08205]
- SLCO2B1 (115841781): solute carrier organic anion transporter family, member 2B [K14352]
- FOLH1 (115849926): glutamate carboxypeptidase II (folate hydrolase 1) [K14592; EC 3.4.17.21]
- SLC19A1 (115841563): solute carrier family 19 (folate transporter), member 1 [K14609]
- SLC46A1 (115856065): MFS transporter, PCFT/HCP family, solute carrier family 46 (folate transporter), member 1 [K14613]
- MTHFR (115864539): methylenetetrahydrofolate reductase (NADPH) [K25004; EC 1.5.1.53]
